Hypericibacter-adhaerens (paromita98/RECONSTRUCTION-OF-GENOME-SCALE-METABOLIC-MODEL): phosphopantothenate biosynthesis II
Organism: Hypericibacter adhaerens
3 reactions and 1 gene.

reaction | equation | compartment | EC | gene rule | PMID
ATP:pantothenate 4'-phosphotransferase | ATP + Pantetheine -> H+ + ADP + Phosphopantetheine | cytosol | 2.7.1.33 | NZ_CP042582_1_2604508_2603744 | -
ATP:pantothenate 4'-phosphotransferase | ATP + N-Pantothenoylcysteine -> H+ + ADP + (R)-4'-Phosphopantothenoyl-L-cysteine | cytosol | 2.7.1.33 | NZ_CP042582_1_2604508_2603744 | -
ATP:pantothenate 4'-phosphotransferase | ATP + PAN -> H+ + ADP + 4-phosphopantothenate | cytosol | 2.7.1.33 | NZ_CP042582_1_2604508_2603744 | -